Protein homeostasis > ubiquitin-proteasome system > ubiquitin-fold protein conjugation > URM conjugation
Citrus clementina, MapMan bin assignment (PLAZA 5.0)

Identifier: 19.2.2.7
Parent bin: Protein homeostasis > ubiquitin-proteasome system > ubiquitin-fold protein conjugation
Child terms with annotated genes: Protein homeostasis > ubiquitin-proteasome system > ubiquitin-fold protein conjugation > URM conjugation > ubiquitin-fold protein (URM1) (1)

Protein homeostasis > ubiquitin-proteasome system > ubiquitin-fold protein conjugation > URM conjugation > ubiquitin-fold protein (URM1) (1):
LOC18049974
